Organism: Paraburkholderia dioscoreae. Proteins placed by automatic annotation (unreviewed entries).

Sub-pathway: sulfite from sulfate
Step 2 of 3: adenylyl-sulfate kinase (EC 2.7.1.25). Genes: cysC (PDMSB3_1863, A0A5Q4Z6F6)
  adenosine 5'-phosphosulfate + ATP = 3'-phosphoadenylyl sulfate + ADP + H(+) [RHEA:24152]

Pathway: hydrogen sulfide biosynthesis (sulfur metabolism) in Paraburkholderia dioscoreae.
